Organism: Raphanus raphanistrum
Source: PlantRegMap
Method: promoter scan with the factor's binding motif, no further support

Genes with the motif in their promoter (941):
RrC4059_p3, RrC812_p7, RrC9473_p3, RrC874_p2, RrC2242_p2, RrC793_p6, RrC765_p4, RrC15115_p1, RrC18747_p1, RrC3920_p2, RrC12799_p2, RrC1709_p3, RrC1870_p5, RrC1378_p3, RrC10405_p1, RrC9071_p2, RrC3123_p1, RrC1092_p2, RrC21593_p1, RrC1188_p1, RrC5237_p1, RrC3264_p1, RrC10405_p2, RrC13566_p2, RrC3891_p2,
RrC4274_p1, RrC10420_p1, RrC713_p1, RrC65_p14, RrC8510_p1, RrC4658_p1, RrC4601_p3, RrC265_p4, RrC45_p3, RrC548_p1, RrC4474_p3, RrC4588_p4, RrC997_p4, RrC1078_p3, RrC9056_p1, RrC11330_p3, RrC3499_p2, RrC4766_p4, RrC628_p8, RrC1717_p6, RrC2115_p1, RrC10896_p1, RrC4534_p3, RrC2658_p2, RrC8315_p1,
RrC10458_p1, RrC3777_p1, RrC4979_p1, RrC8082_p2, RrC4833_p2, RrC265_p1, RrC21165_p1, RrC645_p1, RrC1494_p4, RrC2264_p1, RrC250_p1, RrC18791_p1, RrC6429_p1, RrC3131_p3, RrC19772_p1, RrC16367_p1, RrC5697_p1, RrC12902_p1, RrC32_p14, RrC13532_p1, RrC17116_p2, RrC509_p1, RrC3787_p1, RrC4341_p1, RrC10342_p1,
RrC2080_p4, RrC9586_p1, RrC7589_p2, RrC9286_p1, RrC11827_p4, RrC8827_p3, RrC3279_p3, RrC62_p7, RrC7604_p2, RrC36415_p1, RrC2291_p3, RrC352_p1, RrC1798_p5, RrC3677_p2, RrC299_p1, RrC1488_p3, RrC1367_p1, RrC89_p4, RrC59_p7, RrC18003_p1, RrC16933_p1, RrC3983_p1, RrC2027_p1, RrC5567_p2, RrC8242_p1,
RrC4218_p4, RrC2850_p3, RrC4666_p3, RrC14034_p1, RrC13873_p1, RrC3773_p3, RrC5145_p1, RrC5287_p3, RrC4357_p1, RrC9547_p1, RrC28757_p1, RrC8062_p1, RrC900_p8, RrC14174_p2, RrC5007_p1, RrC1245_p4, RrC2259_p2, RrC14631_p2, RrC285_p3, RrC6466_p1, RrC1932_p3, RrC53225_p1, RrC1728_p1, RrC4047_p1, RrC7958_p3,
RrC9379_p1, RrC2893_p2, RrC1018_p3, RrC9464_p1, RrC7693_p2, RrC15768_p1, RrC307_p9, RrC15241_p1, RrC4706_p1, RrC11777_p1, RrC18240_p1, RrC1826_p3, RrC19177_p1, RrC1680_p2, RrC5588_p1, RrC19800_p2, RrC9824_p1, RrC1886_p1, RrC6378_p1, RrC8648_p1, RrC3441_p3, RrC152_p4, RrC405_p4, RrC1880_p3, RrC2137_p2,
RrC14759_p1, RrC11371_p1, RrC925_p1, RrC3988_p1, RrC15927_p1, RrC1965_p2, RrC2087_p3, RrC1093_p2, RrC8782_p1, RrC25544_p2, RrC2850_p5, RrC3077_p3, RrC26076_p1, RrC7238_p2, RrC33438_p1, RrC1473_p4, RrC16180_p1, RrC21_p7, RrC1735_p3, RrC124_p1, RrC13472_p3, RrC7049_p2, RrC6071_p3, RrC5845_p3, RrC17762_p1,
RrC20946_p1, RrC15320_p1, RrC15365_p1, RrC256_p7, RrC3044_p1, RrC19086_p1, RrC15175_p1, RrC6054_p3, RrC1264_p1, RrC3723_p2, RrC11030_p3, RrC337_p3, RrC13548_p1, RrC2250_p1, RrC80_p10, RrC1110_p8, RrC979_p2, RrC6783_p3, RrC7324_p3, RrC11895_p1, RrC250_p3, RrC14140_p1, RrC4697_p1, RrC7914_p3, RrC9957_p2,
RrC1831_p2, RrC12272_p1, RrC513_p4, RrC1823_p3, RrC3673_p2, RrC6183_p1, RrC754_p1, RrC1334_p7, RrC9861_p1, RrC3257_p2, RrC10851_p1, RrC6260_p2, RrC581_p1, RrC3279_p2, RrC1012_p3, RrC7887_p1, RrC9877_p1, RrC1513_p3, RrC7670_p2, RrC22294_p1, RrC5826_p2, RrC1930_p2, RrC7921_p4, RrC165_p4, RrC560_p4,
RrC9682_p2, RrC7597_p1, RrC1259_p3, RrC15022_p1, RrC17602_p1, RrC16999_p1, RrC2745_p1, RrC3379_p1, RrC5660_p3, RrC14985_p1, RrC17508_p1, RrC17148_p1, RrC2894_p2, RrC25496_p1, RrC5212_p2, RrC13920_p2, RrC540_p2, RrC1461_p5, RrC10087_p2, RrC6876_p3, RrC5220_p2, RrC4969_p3, RrC2028_p2, RrC686_p7, RrC1357_p3,
RrC743_p4, RrC19977_p1, RrC2506_p4, RrC11222_p3, RrC1340_p3, RrC6683_p1, RrC393_p3, RrC4319_p2, RrC794_p1, RrC1501_p5, RrC10797_p3, RrC14433_p1, RrC16738_p1, RrC1251_p2, RrC14485_p1, RrC1407_p2, RrC502_p5, RrC2470_p4, RrC4989_p2, RrC686_p6, RrC10480_p2, RrC25353_p1, RrC860_p1, RrC1176_p1, RrC8368_p1,
RrC4516_p1, RrC787_p7, RrC5203_p1, RrC1168_p1, RrC17229_p1, RrC765_p5, RrC7808_p3, RrC17830_p1, RrC13529_p2, RrC8870_p1, RrC463_p10, RrC5251_p1, RrC6928_p2, RrC27111_p1, RrC1728_p2, RrC1357_p2, RrC8368_p2, RrC205_p4, RrC1021_p2, RrC7735_p2, RrC239_p6, RrC76_p10, RrC4760_p2, RrC6470_p2, RrC245_p7,
RrC1274_p1, RrC1197_p5, RrC2292_p5, RrC5753_p1, RrC5_p2, RrC31936_p1, RrC30951_p1, RrC14808_p1, RrC4365_p3, RrC1625_p3, RrC15268_p1, RrC13648_p1, RrC1735_p1, RrC7460_p1, RrC218_p7, RrC1067_p3, RrC10240_p1, RrC4309_p3, RrC1332_p3, RrC7_p10, RrC3994_p2, RrC8058_p2, RrC6375_p3, RrC18427_p1, RrC16177_p1,
RrC5560_p1, RrC6968_p2, RrC1853_p1, RrC5607_p1, RrC1470_p3, RrC881_p4, RrC2025_p2, RrC9894_p2, RrC3490_p4, RrC1755_p5, RrC7206_p1, RrC10689_p1, RrC528_p2, RrC11_p19, RrC2013_p3, RrC1082_p1, RrC1362_p5, RrC11827_p3, RrC154_p10, RrC10883_p2, RrC23790_p1, RrC442_p5, RrC1196_p4, RrC8806_p3, RrC12460_p2,
RrC2451_p7, RrC15768_p2, RrC8666_p2, RrC18423_p1, RrC787_p4, RrC3464_p1, RrC3836_p1, RrC955_p5, RrC12232_p1, RrC9850_p1, RrC527_p6, RrC4252_p2, RrC25533_p1, RrC127_p3, RrC4949_p3, RrC1307_p3, RrC1743_p4, RrC4661_p5, RrC491_p5, RrC387_p6, RrC1189_p1, RrC5149_p1, RrC494_p8, RrC4766_p3, RrC28_p7,
RrC55_p8, RrC403_p1, RrC14353_p1, RrC46_p7, RrC3968_p3, RrC6436_p2, RrC4525_p1, RrC16310_p1, RrC4958_p1, RrC6443_p1, RrC859_p3, RrC1706_p1, RrC2531_p4, RrC7838_p2, RrC14779_p1, RrC21419_p1, RrC926_p3, RrC300_p2, RrC6918_p2, RrC1461_p4, RrC6298_p2, RrC3417_p1, RrC1287_p5, RrC4654_p2, RrC8_p2,
RrC4946_p1, RrC5433_p1, RrC1787_p2, RrC8441_p2, RrC1372_p6, RrC9142_p2, RrC359_p2, RrC2477_p1, RrC5027_p3, RrC2867_p5, RrC8093_p1, RrC23284_p2, RrC6123_p2, RrC584_p2, RrC646_p5, RrC36_p8, RrC2768_p2, RrC7654_p1, RrC1704_p1, RrC12375_p1, RrC9695_p1, RrC1124_p5, RrC1105_p4, RrC4650_p2, RrC993_p3,
RrC3086_p2, RrC321_p4, RrC1193_p3, RrC14178_p1, RrC1618_p1, RrC4016_p3, RrC786_p6, RrC3813_p4, RrC3880_p2, RrC9293_p2, RrC7765_p3, RrC179_p4, RrC605_p6, RrC2709_p4, RrC16523_p1, RrC21403_p1, RrC769_p3, RrC7037_p2, RrC5074_p1, RrC193_p3, RrC359_p4, RrC24276_p1, RrC4528_p1, RrC11203_p1, RrC12511_p1,
RrC10765_p1, RrC5598_p2, RrC10053_p1, RrC20597_p1, RrC642_p7, RrC12554_p2, RrC33_p9, RrC484_p4, RrC6637_p1, RrC680_p2, RrC833_p1, RrC12484_p1, RrC33487_p1, RrC20880_p1, RrC2552_p1, RrC8136_p1, RrC28746_p1, RrC1271_p3, RrC2299_p1, RrC2702_p4, RrC975_p1, RrC7121_p2, RrC2313_p4, RrC110_p8, RrC1979_p4,
RrC86_p9, RrC14763_p1, RrC2501_p6, RrC6423_p2, RrC7326_p1, RrC5240_p2, RrC654_p7, RrC4986_p3, RrC56_p3, RrC651_p4, RrC6396_p1, RrC1234_p1, RrC772_p3, RrC14069_p1, RrC2307_p2, RrC8537_p2, RrC3846_p2, RrC654_p6, RrC25588_p1, RrC720_p3, RrC30827_p1, RrC14620_p1, RrC4474_p2, RrC2567_p1, RrC2092_p1,
RrC7765_p2, RrC12766_p2, RrC4640_p2, RrC2869_p1, RrC13147_p1, RrC26860_p1, RrC6911_p1, RrC205_p5, RrC6947_p3, RrC4741_p1, RrC982_p1, RrC3009_p1, RrC2064_p3, RrC2024_p2, RrC13367_p1, RrC243_p5, RrC14771_p1, RrC8501_p1, RrC212_p5, RrC3497_p1, RrC9766_p1, RrC2407_p6, RrC5623_p3, RrC4661_p4, RrC3677_p1,
RrC7014_p1, RrC22538_p1, RrC24857_p1, RrC544_p2, RrC11618_p1, RrC11378_p1, RrC4105_p1, RrC2168_p2, RrC28219_p1, RrC31751_p1, RrC4685_p1, RrC25728_p1, RrC713_p6, RrC2_p7, RrC4631_p1, RrC1994_p2, RrC470_p5, RrC14853_p1, RrC705_p4, RrC43_p5, RrC16752_p1, RrC1980_p3, RrC2849_p2, RrC2886_p3, RrC2754_p1,
RrC1498_p5, RrC5365_p2, RrC5229_p2, RrC15798_p1, RrC2529_p2, RrC910_p2, RrC317_p5, RrC955_p6, RrC1404_p2, RrC1588_p2, RrC9293_p1, RrC11494_p2, RrC349_p2, RrC23280_p1, RrC13496_p1, RrC5274_p2, RrC3094_p4, RrC1406_p5, RrC16091_p2, RrC722_p3, RrC21502_p1, RrC5090_p3, RrC3293_p2, RrC3083_p2, RrC2300_p5,
RrC862_p5, RrC4356_p1, RrC9723_p1, RrC14850_p1, RrC237_p6, RrC1205_p3, RrC4894_p1, RrC11745_p2, RrC591_p6, RrC30397_p1, RrC9_p14, RrC9258_p1, RrC3813_p3, RrC3694_p3, RrC10260_p2, RrC1296_p1, RrC649_p2, RrC1468_p1, RrC1462_p4, RrC13791_p1, RrC2544_p2, RrC1035_p3, RrC265_p3, RrC2619_p2, RrC103_p4,
RrC5405_p2, RrC9687_p2, RrC1125_p3, RrC5558_p2, RrC5539_p2, RrC8690_p1, RrC1739_p1, RrC3104_p2, RrC11124_p2, RrC324_p3, RrC526_p3, RrC3576_p3, RrC218_p6, RrC12307_p1, RrC1916_p1, RrC1891_p1, RrC4027_p3, RrC7190_p2, RrC14457_p1, RrC4850_p1, RrC10086_p1, RrC13897_p1, RrC2107_p7, RrC15453_p1, RrC2520_p3,
RrC19351_p1, RrC1217_p3, RrC5367_p2, RrC12891_p1, RrC6480_p2, RrC4029_p6, RrC12787_p1, RrC40_p2, RrC28768_p1, RrC13185_p1, RrC580_p5, RrC4584_p1, RrC2531_p3, RrC2202_p4, RrC11273_p1, RrC4441_p3, RrC327_p5, RrC1645_p2, RrC1462_p3, RrC6899_p1, RrC292_p4, RrC1911_p4, RrC3_p4, RrC5695_p1, RrC5788_p2,
RrC10755_p1, RrC14130_p1, RrC198_p9, RrC6244_p2, RrC1252_p1, RrC129_p3, RrC18692_p1, RrC8756_p2, RrC2786_p2, RrC1873_p1, RrC9352_p2, RrC1984_p5, RrC621_p4, RrC7846_p1, RrC2264_p3, RrC13111_p1, RrC524_p5, RrC1082_p3, RrC1446_p3, RrC620_p7, RrC130_p5, RrC652_p3, RrC1124_p3, RrC3766_p2, RrC10608_p1,
RrC2310_p2, RrC9867_p1, RrC3056_p1, RrC2329_p4, RrC3284_p5, RrC246_p2, RrC7956_p2, RrC4676_p4, RrC2441_p5, RrC5457_p1, RrC1379_p2, RrC3197_p1, RrC1784_p2, RrC10079_p4, RrC4741_p3, RrC14523_p1, RrC1980_p7, RrC1258_p3, RrC343_p5, RrC887_p4, RrC1402_p5, RrC3775_p1, RrC22672_p1, RrC2013_p4, RrC5740_p1,
RrC4426_p1, RrC22162_p1, RrC1282_p10, RrC22115_p1, RrC12676_p1, RrC888_p2, RrC11530_p2, RrC571_p4, RrC56_p2, RrC9850_p2, RrC2415_p2, RrC2447_p1, RrC6612_p3, RrC4592_p1, RrC1122_p3, RrC8527_p1, RrC62738_p1, RrC37967_p1, RrC5708_p2, RrC22156_p1, RrC463_p3, RrC5740_p2, RrC12984_p1, RrC837_p2, RrC13371_p2,
RrC5734_p3, RrC8258_p1, RrC513_p3, RrC3499_p1, RrC1946_p5, RrC3048_p2, RrC1960_p1, RrC1133_p1, RrC8098_p2, RrC4109_p2, RrC1161_p2, RrC2115_p2, RrC1287_p3, RrC4567_p2, RrC52_p10, RrC18754_p1, RrC2215_p3, RrC4270_p2, RrC816_p9, RrC3133_p1, RrC1859_p1, RrC816_p3, RrC11818_p1, RrC3139_p1, RrC3769_p4,
RrC148_p3, RrC196_p8, RrC14990_p2, RrC359_p5, RrC7405_p1, RrC1273_p3, RrC2660_p2, RrC11874_p1, RrC18458_p4, RrC20521_p1, RrC616_p3, RrC342_p6, RrC966_p5, RrC4518_p1, RrC2221_p1, RrC28_p12, RrC560_p3, RrC359_p3, RrC5915_p2, RrC405_p3, RrC4717_p4, RrC3737_p5, RrC6560_p1, RrC5482_p3, RrC26652_p1,
RrC25342_p1, RrC2578_p1, RrC2584_p2, RrC4147_p1, RrC8886_p2, RrC617_p8, RrC4301_p4, RrC5128_p3, RrC1198_p2, RrC3082_p1, RrC5546_p1, RrC8798_p1, RrC8512_p2, RrC10871_p1, RrC11768_p2, RrC15540_p1, RrC1216_p4, RrC425_p7, RrC510_p1, RrC16619_p1, RrC723_p4, RrC151_p7, RrC2852_p2, RrC637_p1, RrC5774_p1,
RrC733_p1, RrC835_p1, RrC900_p7, RrC6201_p1, RrC6121_p1, RrC5598_p1, RrC351_p4, RrC1577_p6, RrC1067_p1, RrC4889_p1, RrC13928_p1, RrC295_p5, RrC3725_p1, RrC6199_p1, RrC2557_p1, RrC834_p6, RrC30153_p1, RrC913_p1, RrC6013_p2, RrC3852_p2, RrC1214_p1, RrC8773_p1, RrC2681_p2, RrC2437_p2, RrC22799_p1,
RrC34945_p1, RrC23907_p1, RrC380_p1, RrC10008_p2, RrC3376_p2, RrC9059_p1, RrC2919_p1, RrC302_p10, RrC8400_p1, RrC9902_p2, RrC2979_p3, RrC249_p6, RrC2729_p2, RrC8690_p2, RrC617_p6, RrC4081_p2, RrC18953_p2, RrC328_p9, RrC3756_p1, RrC752_p3, RrC17196_p1, RrC1879_p2, RrC18_p9, RrC1634_p2, RrC7798_p1,
RrC2292_p3, RrC3968_p2, RrC5994_p1, RrC100_p10, RrC8631_p1, RrC5164_p1, RrC17519_p2, RrC7228_p1, RrC9135_p1, RrC11424_p3, RrC3783_p4, RrC4178_p3, RrC7574_p1, RrC672_p4, RrC10006_p1, RrC17936_p1, RrC11988_p1, RrC381_p6, RrC4037_p2, RrC4247_p4, RrC29837_p1, RrC11282_p2, RrC1124_p2, RrC13554_p2, RrC3722_p1,
RrC4564_p2, RrC4124_p1, RrC6231_p2, RrC7675_p1, RrC6785_p2, RrC8512_p3, RrC6027_p3, RrC1950_p7, RrC427_p5, RrC995_p7, RrC27209_p1, RrC2506_p3, RrC554_p3, RrC17981_p1, RrC2287_p4, RrC15582_p1, RrC1042_p4, RrC3444_p3, RrC467_p5, RrC6661_p2, RrC1569_p6, RrC37434_p1, RrC6042_p2, RrC17367_p1, RrC45_p2,
RrC1813_p1, RrC41677_p1, RrC1571_p2, RrC70_p2, RrC6355_p1, RrC4676_p3, RrC1988_p2, RrC408_p3, RrC5599_p1, RrC11222_p1, RrC5212_p1, RrC2469_p2, RrC9028_p1, RrC11388_p2, RrC7_p11, RrC538_p8, RrC6932_p1, RrC20336_p1, RrC21042_p1, RrC9957_p1, RrC21253_p1, RrC8721_p1, RrC39146_p1, RrC4424_p2, RrC11679_p1,
RrC6677_p1, RrC1284_p8, RrC2057_p1, RrC12021_p1, RrC14893_p1, RrC7404_p2, RrC1432_p2, RrC586_p4, RrC4295_p2, RrC36325_p1, RrC10087_p1, RrC2729_p3, RrC2307_p1, RrC11414_p1, RrC1522_p5, RrC3084_p1

Regulon: RrC1197_p5 targets
